Lysine degradation - Tigriopus californicus (tidepool copepod)
KEGG pathway tcf00310
Organism: Tigriopus californicus (tidepool copepod) (Eukaryotes > Animals > other Arthropods > Crustaceans)
The steps and any description are KEGG's general ones. This genome's genes are matched to them by orthology.
Only part of this genome's gene assignments is listed here.
Class: Metabolism > Amino acid metabolism

Lysine degradation, lysine => saccharopine => acetoacetyl-CoA (module M00032, complete in this genome)
(1) L-Lysine => N6-(L-1,3-Dicarboxypropyl)-L-lysine. N6-(L-1,3-Dicarboxypropyl)-L-lysine + NADP+ + H2O <=> L-Lysine + 2-Oxoglutarate + NADPH + H+ (R00716, EC 1.5.1.8). Catalysed by alpha-aminoadipic semialdehyde synthase: LKRSDH (131891242).
(2) N6-(L-1,3-Dicarboxypropyl)-L-lysine <=> L-2-Aminoadipate 6-semialdehyde. N6-(L-1,3-Dicarboxypropyl)-L-lysine + NAD+ + H2O <=> L-Glutamate + L-2-Aminoadipate 6-semialdehyde + NADH + H+ (R02313, EC 1.5.1.9). Catalysed by alpha-aminoadipic semialdehyde synthase: LKRSDH.
(3) L-2-Aminoadipate 6-semialdehyde => L-2-Aminoadipate. L-2-Aminoadipate 6-semialdehyde + NAD+ + H2O <=> L-2-Aminoadipate + NADH + H+ (R03102, EC 1.2.1.31). Catalysed by aldehyde dehydrogenase family 7 member A1: Aldh7A1 (131886131). Alternatively: L-2-Aminoadipate 6-semialdehyde + NADP+ + H2O <=> L-2-Aminoadipate + NADPH + H+ (R03103, EC 1.2.1.31). Catalysed by aldehyde dehydrogenase family 7 member A1: Aldh7A1.
(4) L-2-Aminoadipate <=> 2-Oxoadipate. Reaction R01939.
(5) 2-Oxoadipate + Enzyme N6-(lipoyl)lysine => [Dihydrolipoyllysine-residue succinyltransferase] S-glutaryldihydrolipoyllysine. 2-Oxoadipate + Enzyme N6-(lipoyl)lysine <=> [Dihydrolipoyllysine-residue succinyltransferase] S-glutaryldihydrolipoyllysine + CO2 (R01940, EC 1.2.4.-). Catalysed by 2-oxoadipate dehydrogenase E1 component: 131883695. Alternatively: 2-Oxoadipate + Thiamin diphosphate <=> 4-Carboxy-1-hydroxybutyryl-ThPP + CO2 (R13166, EC 1.2.4.-). Catalysed by 2-oxoadipate dehydrogenase E1 component: 131883695. Then: 4-Carboxy-1-hydroxybutyryl-ThPP + Enzyme N6-(lipoyl)lysine <=> [Dihydrolipoyllysine-residue succinyltransferase] S-glutaryldihydrolipoyllysine + Thiamin diphosphate (R13167, EC 1.2.4.-). Catalysed by 2-oxoadipate dehydrogenase E1 component: 131883695.
(6) [Dihydrolipoyllysine-residue succinyltransferase] S-glutaryldihydrolipoyllysine => Glutaryl-CoA. Glutaryl-CoA + Enzyme N6-(dihydrolipoyl)lysine <=> CoA + [Dihydrolipoyllysine-residue succinyltransferase] S-glutaryldihydrolipoyllysine (R02571, EC 2.3.1.61). Catalysed by 2-oxoglutarate dehydrogenase E2 component (dihydrolipoamide succinyltransferase): 131877067.
* Alternative to steps 5-6: 2-Oxoadipate => Glutaryl-CoA. 2-Oxoadipate + CoA + NAD+ <=> Glutaryl-CoA + CO2 + NADH + H+ (R01933, EC 1.2.1.-). Catalysed by dihydrolipoyl dehydrogenase: 131893311; 2-oxoglutarate dehydrogenase E2 component (dihydrolipoamide succinyltransferase): 131877067; 2-oxoadipate dehydrogenase E1 component: 131883695.
(7) New starting compound: Enzyme N6-(dihydrolipoyl)lysine => Enzyme N6-(lipoyl)lysine. Enzyme N6-(dihydrolipoyl)lysine + NAD+ <=> Enzyme N6-(lipoyl)lysine + NADH + H+ (R07618, EC 1.8.1.4). Catalysed by dihydrolipoyl dehydrogenase: 131893311.
(8) From the product of step 6: Glutaryl-CoA => Crotonoyl-CoA. Glutaryl-CoA + Electron-transferring flavoprotein <=> Crotonoyl-CoA + Reduced electron-transferring flavoprotein + CO2 (R02488, EC 1.3.8.6). Catalysed by glutaryl-CoA dehydrogenase: 131879881.
(9) Crotonoyl-CoA => (S)-3-Hydroxybutanoyl-CoA. (S)-3-Hydroxybutanoyl-CoA <=> Crotonoyl-CoA + H2O (R03026, EC 4.2.1.17). Catalysed by enoyl-CoA hydratase: Echs1 (131877054); enoyl-CoA hydratase / long-chain 3-hydroxyacyl-CoA dehydrogenase: Mtpalpha (131889776).
(10) (S)-3-Hydroxybutanoyl-CoA <=> Acetoacetyl-CoA. (S)-3-Hydroxybutanoyl-CoA + NAD+ <=> Acetoacetyl-CoA + NADH + H+ (R01975, EC 1.1.1.35). Catalysed by 3-hydroxyacyl-CoA dehydrogenase: 131884244.

Further reactions
* L-Pipecolate => (S)-2,3,4,5-Tetrahydropyridine-2-carboxylate. L-Pipecolate + Oxygen <=> (S)-2,3,4,5-Tetrahydropyridine-2-carboxylate + Hydrogen peroxide (R02204, EC 1.5.3.7). Catalysed by sarcosine oxidase / L-pipecolate oxidase: 131879741.
* Protein lysine => Procollagen 5-hydroxy-L-lysine. Protein lysine + 2-Oxoglutarate + Oxygen <=> Procollagen 5-hydroxy-L-lysine + Succinate + CO2 (R03376, EC 1.14.11.4). Catalysed by lysyl hydroxylase/galactosyltransferase/glucosyltransferase: Plod (131885193).
* Procollagen 5-hydroxy-L-lysine => 5-(D-Galactosyloxy)-L-lysine-procollagen. UDP-alpha-D-galactose + Procollagen 5-hydroxy-L-lysine <=> UDP + 5-(D-Galactosyloxy)-L-lysine-procollagen (R03380, EC 2.4.1.50). Catalysed by collagen beta-1,O-galactosyltransferase: 131885787; lysyl hydroxylase/galactosyltransferase/glucosyltransferase: Plod.
* L-Hydroxylysine => 5-Phosphooxy-L-lysine. GTP + L-Hydroxylysine <=> GDP + 5-Phosphooxy-L-lysine (R03378, EC 2.7.1.81). Catalysed by hydroxylysine kinase: 131887051.
* Protein lysine => Protein N6-methyl-L-lysine. Protein lysine + S-Adenosyl-L-methionine <=> Protein N6-methyl-L-lysine + S-Adenosyl-L-homocysteine (R03875, EC 2.1.1.355, 2.1.1.356, 2.1.1.60). Catalysed by [histone H3]-lysine9 N-trimethyltransferase EHMT: G9a (131887746); [histone H3]-lysine27 N-trimethyltransferase EZH2: E(z) (131893215); calmodulin-lysine N-methyltransferase: 131887036.
* Protein N6-methyl-L-lysine => Protein N6,N6-dimethyl-L-lysine. S-Adenosyl-L-methionine + Protein N6-methyl-L-lysine <=> S-Adenosyl-L-homocysteine + Protein N6,N6-dimethyl-L-lysine (R04866, EC 2.1.1.355, 2.1.1.356, 2.1.1.362, 2.1.1.60). Catalysed by [histone H3]-lysine9 N-trimethyltransferase EHMT: G9a; [histone H4]-N-methyl-L-lysine20 N-methyltransferase: Hmt4-20 (131877517); [histone H3]-lysine27 N-trimethyltransferase EZH2: E(z); calmodulin-lysine N-methyltransferase: 131887036.
* Protein N6,N6-dimethyl-L-lysine => Protein N6,N6,N6-trimethyl-L-lysine. S-Adenosyl-L-methionine + Protein N6,N6-dimethyl-L-lysine <=> S-Adenosyl-L-homocysteine + Protein N6,N6,N6-trimethyl-L-lysine (R04867, EC 2.1.1.355, 2.1.1.356, 2.1.1.366, 2.1.1.60). Catalysed by [histone H3]-lysine9 N-trimethyltransferase EHMT: G9a; [histone H3]-N6,N6-dimethyl-lysine9 N-methyltransferase: egg (131879963); [histone H3]-lysine27 N-trimethyltransferase EZH2: E(z); calmodulin-lysine N-methyltransferase: 131887036.
* N6,N6,N6-Trimethyl-L-lysine => (3S)-3-Hydroxy-N6,N6,N6-trimethyl-L-lysine. N6,N6,N6-Trimethyl-L-lysine + 2-Oxoglutarate + Oxygen <=> (3S)-3-Hydroxy-N6,N6,N6-trimethyl-L-lysine + Succinate + CO2 (R03451, EC 1.14.11.8). Catalysed by trimethyllysine dioxygenase: Tmlh (131885438).
* 4-Trimethylammoniobutanal => 4-Trimethylammoniobutanoate. 4-Trimethylammoniobutanal + NAD+ + H2O <=> 4-Trimethylammoniobutanoate + NADH + H+ (R03283, EC 1.2.1.3, 1.2.1.47). Catalysed by aldehyde dehydrogenase (NAD+): Aldh (131879670), 131881446, 131882968; aldehyde dehydrogenase family 9 member A1: 131890186; aldehyde dehydrogenase family 7 member A1: Aldh7A1.

Modules complete in this genome
* Lysine degradation, lysine => saccharopine => acetoacetyl-CoA (M00032)
